MapMan bin: Carbohydrate metabolism > nucleotide sugar biosynthesis > UDP-L-arabinose biosynthesis > salvage biosynthesis > L-arabinose kinase
Species: Populus trichocarpa
Database: MapMan bin assignment (PLAZA 5.0)
Identifier: 3.13.7.2.1
Parent bin: Carbohydrate metabolism > nucleotide sugar biosynthesis > UDP-L-arabinose biosynthesis > salvage biosynthesis

Genes assigned to this bin (3):
- LOC18107561 (L-arabinokinase)
- LOC18107850 (L-arabinokinase)
- Potri.018G138204
